Photosynthesis > photorespiration > glycerate kinase
Dioscorea dumetorum, MapMan bin assignment (PLAZA 5.0)

Identifier: 1.3.7
Parent bin: Photosynthesis > photorespiration

Genes assigned to this bin (3):
- DDU229G0015
- DDU314G0121
- DDU230G0025
